Ascorbate and aldarate metabolism - Komagataella phaffii
KEGG pathway ppa00053
Organism: Komagataella phaffii (Eukaryotes > Fungi > Ascomycetes > Pichiomycetes)
Genes are placed on KEGG's reference pathway by orthology. The organism may not use every step.
Class: Metabolism > Carbohydrate metabolism

Reactions
- D-Glucuronate <=> L-Gulonate. L-Gulonate + NADP+ <=> D-Glucuronate + NADPH + H+ (R01481, EC 1.1.1.2). Catalysed by alcohol dehydrogenase (NADP+): PAS_chr1-1_0357, PAS_chr4_0576.
- myo-Inositol => D-Glucuronate. myo-Inositol + Oxygen <=> D-Glucuronate + H2O (R01184, EC 1.13.99.1). Catalysed by inositol oxygenase: PAS_chr2-1_0051.
- D-Glucuronolactone <=> D-Glucarate. D-Glucuronolactone + NAD+ + 2 H2O <=> D-Glucarate + NADH + H+ (R02957, EC 1.2.1.3). Catalysed by aldehyde dehydrogenase (NAD+): PAS_chr1-4_0064, PAS_chr2-1_0453, PAS_chr2-1_0853, PAS_chr3_0987, PAS_chr4_0043, PAS_chr4_0254.
- 2,5-Dioxopentanoate <=> 2-Oxoglutarate. 2,5-Dioxopentanoate + NADP+ + H2O <=> 2-Oxoglutarate + NADPH + H+ (R00264, EC 1.2.1.3). Catalysed by aldehyde dehydrogenase (NAD+): PAS_chr1-4_0064, PAS_chr2-1_0453, PAS_chr2-1_0853, PAS_chr3_0987, PAS_chr4_0043, PAS_chr4_0254.
- D-Arabinose <=> D-Arabinono-1,4-lactone. D-Arabinose + NAD+ <=> D-Arabinono-1,4-lactone + NADH + H+ (R01574, EC 1.1.1.116). Catalysed by D-arabinose 1-dehydrogenase: PAS_chr2-1_0775.
- D-Arabinono-1,4-lactone => Dehydro-D-arabinono-1,4-lactone. D-Arabinono-1,4-lactone + Oxygen <=> Dehydro-D-arabinono-1,4-lactone + Hydrogen peroxide (R02715, EC 1.1.3.37). Catalysed by D-arabinono-1,4-lactone oxidase: PAS_chr2-1_0197.

Compounds on the reference map, across all species
Pyruvate; 2-Oxoglutarate; UDP-glucose; Ascorbate; GDP-mannose; myo-Inositol; UDP-glucuronate; D-Glucuronate; D-Arabinose; D-Xylulose 5-phosphate; L-Arabinose; D-Galacturonate; 2,5-Dioxopentanoate; L-Arabinonate; D-Tagaturonate; UDP-D-galacturonate; 3-Dehydro-L-gulonate; D-Arabinono-1,4-lactone; 5-Dehydro-4-deoxy-D-glucarate; 2-Dehydro-3-deoxy-L-arabinonate; L-Gulonate; D-Glucarate; D-Arabinonate; D-Galactarate; L-Gulono-1,4-lactone; Monodehydroascorbate; L-Ribulose 5-phosphate; L-Arabinono-1,4-lactone; L-Galactono-1,4-lactone; 2-Hydroxy-3-oxopropanoate; Threonate; L-Galactose; GDP-L-galactose; D-Glucuronolactone; beta-D-Glucuronoside; 3-Dehydro-L-threonate; L-xylo-Hexulonolactone; L-Xylulose 5-phosphate; 2-Dehydro-3-deoxy-D-xylonate; 2-Dehydro-3-deoxy-D-glucarate; 1-Phospho-alpha-D-galacturonate; (4R,5S)-4,5,6-Trihydroxy-2,3-dioxohexanoate; D-Glucuronate 1-phosphate; L-Xylonate; L-Lyxonate; Dehydroascorbate; Dehydro-D-arabinono-1,4-lactone; 3-Dehydro-L-gulonate 6-phosphate; L-Gulose; L-Gulose 1-phosphate; GDP-L-gulose; beta-L-Galactose 1-phosphate; L-Galactonate; L-Ascorbate 6-phosphate; D-Galactaro-1,5-lactone; D-Galactaro-1,4-lactone; L-Galactono-1,5-lactone

Related pathways
- Citrate cycle (TCA cycle); Pentose and glucuronate interconversions; Fructose and mannose metabolism; Amino sugar and nucleotide sugar metabolism; Glyoxylate and dicarboxylate metabolism
